UMP biosynthesis via salvage pathway in Vanilla planifolia

Class: Pyrimidine metabolism. Proteins placed by automatic annotation (unreviewed entries).

Sub-pathway: UMP from uridine
Step 1 of 1: uridine/cytidine kinase (EC 2.7.1.48). Genes: HPP92_006999 (A0A835RD13), HPP92_001416 (A0A835RY01), HPP92_028591 (A0A835U5K4), HPP92_006978 (A0A835V7D1)
  cytidine + ATP = CMP + ADP + H(+) [RHEA:24674]
  uridine + ATP = UMP + ADP + H(+) [RHEA:16825]

Not placed at a step:
Other members. Genes: HPP92_027961 (A0A835P7T2), HPP92_028592 (A0A835PAH2), HPP92_001423 (A0A835VFC0)
